DTTP biosynthesis in Puia dinghuensis

Class: Pyrimidine metabolism. Proteins placed by automatic annotation (unreviewed entries).

Member: thymidylate synthase (EC 2.1.1.45). Genes: thyA (GCM10011511_52040, A0A8J2UI91)
  dUMP + (6R)-5,10-methylene-5,6,7,8-tetrahydrofolate = 7,8-dihydrofolate + dTMP [RHEA:12104]
